D-glycero-D-manno-heptose 7-phosphate biosynthesis in Pseudomonas taeanensis MS-3

Class: Carbohydrate biosynthesis. Proteins placed by automatic annotation (unreviewed entries).

Sub-pathway: D-glycero-alpha-D-manno-heptose 7-phosphate and D-glycero-beta-D-manno-heptose 7-phosphate from sedoheptulose 7-phosphate
Step 1 of 1: D-sedoheptulose-7-phosphate isomerase (EC 5.3.1.28). Genes: gmhA (TMS3_0119345, A0A0A1YHH2)
  2 D-sedoheptulose 7-phosphate = D-glycero-alpha-D-manno-heptose 7-phosphate + D-glycero-beta-D-manno-heptose 7-phosphate [RHEA:27489]
